One subsystem of Path2Models BMID000000141409, a genome-scale metabolic model of Moniliophthora perniciosa (strain FA553 / isolate CP02): 7 reactions and 6 genes.
The model assigns no subsystems; reactions are grouped by the KEGG pathway of their KEGG reaction, so a group may be only a fragment of its pathway. Arrows are two-way because the pipeline did not curate directions.

reaction | equation | compartment | EC | gene rule | PMID
chorismate:L-glutamine aminotransferase | chorismate(2-) + L-glutamine zwitterion ⇌ 4-amino-4-deoxychorismate(1-) + L-glutamate | intracellular | 2.6.1.85 | MPER_11853 | -
Tetrahydrofolyl-[Glu](n):L-glutamate gamma-ligase (ADP-forming) | Tetrahydrofolyl-[Glu](n) + ATP + L-glutamate ⇌ Tetrahydrofolyl-[Glu](n) + ADP + phosphate | intracellular | 6.3.2.17 | MPER_04950 | -
Tetrahydrofolate:L-glutamate gamma-ligase (ADP-forming) | ATP + (6S)-5,6,7,8-tetrahydrofolate + L-glutamate ⇌ a tetrahydrofolate-glutamate + ADP + phosphate | intracellular | 6.3.2.17 | MPER_04950 | -
7,8-dihydropteroate:L-glutamate ligase (ADP-forming) | H(+) + dihydrofolate(2-) + ADP + phosphate ⇌ ATP + L-glutamate + 7,8-dihydropteroate | intracellular | 6.3.2.12, 6.3.2.17 | MPER_04950 | -
2-Amino-4-hydroxy-6-(erythro-1,2,3-trihydroxypropyl) dihydropteridine triphosphate phosphohydrolase (alkaline optimum) | 3 H2O + 7,8-dihydroneopterin 3'-triphosphate(4-) ⇌ 2 H(+) + 3 phosphate + 7,8-dihydroneopterin | intracellular | 3.1.3.1 | MPER_12265 or MPER_16420 | -
GTP 8,9-lyase (cyclic pyranopterin monophosphate-forming) | H2O + GTP ⇌ diphosphate(3-) + cyclic pyranopterin monophosphate hydrate | intracellular | 4.1.99.18 | MPER_08614 | -
R09395 | cyclic pyranopterin monophosphate hydrate + 2 a sulfur acceptor ⇌ Molybdopterin | intracellular | - | MPER_09739 | -

Subsystem: Folate biosynthesis